A KEGG organism pathway
Organism: Campylobacter peloridis (Prokaryotes > Bacteria > Campylobacterota > Campylobacter)
Genes are placed on KEGG's reference pathway by orthology. The organism may not use every step.

Genes
  dnaQ (CPEL_1131): DNA polymerase III, epsilon subunit [K02342; EC 2.7.7.7]
  dnaE (CPEL_0993): DNA polymerase III, alpha subunit [K02337; EC 2.7.7.7]
  dnaX (CPEL_0572): DNA polymerase III, gamma and tau subunits [K02343; EC 2.7.7.7]
  holB (CPEL_0739): DNA polymerase III, delta prime subunit [K02341; EC 2.7.7.7]
  holA (CPEL_1052): DNA polymerase III, delta subunit [K02340; EC 2.7.7.7]
  dnaN (CPEL_0002): DNA polymerase III, beta subunit [K02338; EC 2.7.7.7]
  dnaB (CPEL_1339): replicative DNA helicase [K02314; EC 5.6.2.3]
  dnaG (CPEL_1596): DNA primase [K02316; EC 2.7.7.101]
  ssb (CPEL_1054): single-strand DNA binding protein [K03111]
  CPEL_a22: single-stranded DNA-binding protein [K03111]
  rnhA (CPEL_1594): ribonuclease HI [K03469; EC 3.1.26.4]
  rnhB (CPEL_0084): ribonuclease HII [K03470; EC 3.1.26.4]
  ligA (CPEL_0741): DNA ligase, NAD-dependent [K01972; EC 6.5.1.2]

Name of this pathway: DNA replication - Campylobacter peloridis
KEGG pathway cpel03030
Class: Genetic Information Processing > Replication and repair

A complex network of interacting proteins and enzymes is required for DNA replication. Generally, DNA replication follows a multistep enzymatic pathway. At the DNA replication fork, a DNA helicase (DnaB or MCM complex) precedes the DNA synthetic machinery and unwinds the duplex parental DNA in cooperation with the SSB or RPA. On the leading strand, replication occurs continuously in a 5 to 3 direction, whereas on the lagging strand, DNA replication occurs discontinuously by synthesis and joining of short Okazaki fragments. In prokaryotes, the leading strand replication apparatus consists of a DNA polymerase (pol III core), a sliding clamp (beta), and a clamp loader (gamma delta complex). The DNA primase (DnaG) is needed to form RNA primers. Normally, during replication of the lagging-strand DNA template, an RNA primer is removed either by an RNase H or by the 5 to 3 exonuclease activity of DNA pol I, and the DNA ligase joins the Okazaki fragments. In eukaryotes, three DNA polymerases (alpha, delta, and epsilon) have been identified. DNA primase forms a permanent complex with DNA polymerase alpha. PCNA and RFC function as a clamp and a clamp loader. FEN 1 and RNase H1 remove the RNA from the Okazaki fragments and DNA ligase I joins the DNA.
